Ubiquinone and other terpenoid-quinone biosynthesis - Thalassiosira pseudonana
KEGG pathway tps00130
Organism: Thalassiosira pseudonana (Eukaryotes > Protists > Stramenopiles > Diatoms)
Projected from a reference pathway through KEGG orthologs, so not all of it need apply to this organism.
Class: Metabolism > Metabolism of cofactors and vitamins

Ubiquinone (UQ), also called coenzyme Q, and plastoquinone (PQ) are electron carriers in oxidative phosphorylation and photosynthesis, respectively. The quinoid nucleus of ubiquinone is derived from the shikimate pathway; 4-hydroxybenzoate is directly formed from chorismate in bacteria, while it can be formed from either chorismate or tyrosine in yeast. The following biosynthesis of terpenoid moiety involves reactions of prenylation, decarboxylation, and three hydroxylations alternating with three methylations. The order of these reactions are somewhat different between bacteria and yeast. Phylloquinone (vitamin K1), menaquinone (vitamin K2), and tocopherol (vitamin E) are fat-soluble vitamins. Phylloquinone is a compound present in all photosynthetic plants serving as a cofactor for photosystem I-mediated electron transport. Menaquinone is an obligatory component of the electron-transfer pathway in bacteria.

Tocopherol/tocotorienol biosynthesis, homogentisate + phytyl/geranylgeranyl-PP => tocopherol/tocotorienol (module M00112, partly present):
(1) Phytyl diphosphate + Homogentisate => 2-Methyl-6-phytylquinol. Reaction R07500. No gene is listed for this step.
(2) 2-Methyl-6-phytylquinol => 2,3-Dimethyl-5-phytylquinol. 2-Methyl-6-phytylquinol + S-Adenosyl-L-methionine <=> 2,3-Dimethyl-5-phytylquinol + S-Adenosyl-L-homocysteine (R07501, EC 2.1.1.295). Catalysed by MPBQ/MSBQ methyltransferase: THAPSDRAFT_37444.
(3) 2,3-Dimethyl-5-phytylquinol <=> gamma-Tocopherol (R07502, EC 5.5.1.24). Catalysed by tocopherol cyclase: THAPSDRAFT_263019.
(4) gamma-Tocopherol => alpha-Tocopherol. S-Adenosyl-L-methionine + gamma-Tocopherol <=> S-Adenosyl-L-homocysteine + alpha-Tocopherol (R07236, EC 2.1.1.95). Catalysed by tocopherol O-methyltransferase: THAPSDRAFT_23931.
(5) From the product of step 1: 2-Methyl-6-phytylquinol <=> delta-Tocopherol (R07503, EC 5.5.1.24). Catalysed by tocopherol cyclase: THAPSDRAFT_263019.
(6) delta-Tocopherol => beta-Tocopherol. delta-Tocopherol + S-Adenosyl-L-methionine <=> beta-Tocopherol + S-Adenosyl-L-homocysteine (R07504, EC 2.1.1.95). Catalysed by tocopherol O-methyltransferase: THAPSDRAFT_23931.
(7) From the substrate of step 1: Geranylgeranyl diphosphate + Homogentisate => 6-Geranylgeranyl-2-methylbenzene-1,4-diol. Reaction R10708. No gene is listed for this step.
(8) 6-Geranylgeranyl-2-methylbenzene-1,4-diol => 6-Geranylgeranyl-2,3-dimethylbenzene-1,4-diol. S-Adenosyl-L-methionine + 6-Geranylgeranyl-2-methylbenzene-1,4-diol <=> S-Adenosyl-L-homocysteine + 6-Geranylgeranyl-2,3-dimethylbenzene-1,4-diol (R10710, EC 2.1.1.295). Catalysed by MPBQ/MSBQ methyltransferase: THAPSDRAFT_37444.
(9) 6-Geranylgeranyl-2,3-dimethylbenzene-1,4-diol => gamma-Tocotrienol. gamma-Tocotrienol <=> 6-Geranylgeranyl-2,3-dimethylbenzene-1,4-diol (R10624, EC 5.5.1.24). Catalysed by tocopherol cyclase: THAPSDRAFT_263019.
(10) gamma-Tocotrienol => alpha-Tocotrienol. S-Adenosyl-L-methionine + gamma-Tocotrienol <=> S-Adenosyl-L-homocysteine + alpha-Tocotrienol (R10491, EC 2.1.1.95). Catalysed by tocopherol O-methyltransferase: THAPSDRAFT_23931.
(11) From the product of step 7: 6-Geranylgeranyl-2-methylbenzene-1,4-diol => delta-Tocotrienol. delta-Tocotrienol <=> 6-Geranylgeranyl-2-methylbenzene-1,4-diol (R10623, EC 5.5.1.24). Catalysed by tocopherol cyclase: THAPSDRAFT_263019.
(12) delta-Tocotrienol => beta-Tocotrienol. S-Adenosyl-L-methionine + delta-Tocotrienol <=> S-Adenosyl-L-homocysteine + beta-Tocotrienol (R10492, EC 2.1.1.95). Catalysed by tocopherol O-methyltransferase: THAPSDRAFT_23931.

Plastoquinone biosynthesis, homogentisate + solanesyl-PP => plastoquinol (module M00933, partly present):
(1) Homogentisate + all-trans-Nonaprenyl diphosphate => 2-Methyl-6-solanyl-1,4-benzoquinol. Homogentisate + all-trans-Nonaprenyl diphosphate <=> 2-Methyl-6-solanyl-1,4-benzoquinol + Diphosphate + CO2 (R08782, EC 2.5.1.117). Catalysed by homogentisate solanesyltransferase: THAPSDRAFT_263902.
(2) 2-Methyl-6-solanyl-1,4-benzoquinol => Plastoquinol-9. S-Adenosyl-L-methionine + 2-Methyl-6-solanyl-1,4-benzoquinol <=> S-Adenosyl-L-homocysteine + Plastoquinol-9 (R10709, EC 2.1.1.295). Catalysed by MPBQ/MSBQ methyltransferase: THAPSDRAFT_37444.

Further reactions:
4-Hydroxy-3-polyprenylbenzoate => 3,4-Dihydroxy-5-polyprenylbenzoate. 4-Hydroxy-3-polyprenylbenzoate + 2 Reduced [2Fe-2S] ferredoxin + Oxygen + 2 H+ <=> 3,4-Dihydroxy-5-polyprenylbenzoate + 2 Oxidized [2Fe-2S] ferredoxin + H2O (R08770, EC 1.14.15.45). Catalysed by 4-hydroxy-3-polyprenylbenzoate 5-hydroxylase / 2-methoxy-6-polyprenylphenol 4-hydroxylase: THAPSDRAFT_267948.
3-Methoxy-4-hydroxy-5-polyprenylbenzoate => 2-Polyprenyl-6-methoxyphenol. 3-Methoxy-4-hydroxy-5-polyprenylbenzoate <=> 2-Polyprenyl-6-methoxyphenol + CO2 (R08772, EC 4.1.1.130). Catalysed by 4-hydroxy-3-methoxy-5-polyprenylbenzoate decarboxylase: THAPSDRAFT_37725.
2-Polyprenyl-6-methoxyphenol => 2-Methoxy-6-all-trans-polyprenyl-1,4-benzoquinol. 2-Polyprenyl-6-methoxyphenol + 2 Reduced [2Fe-2S] ferredoxin + Oxygen + 2 H+ <=> 2-Methoxy-6-all-trans-polyprenyl-1,4-benzoquinol + 2 Oxidized [2Fe-2S] ferredoxin + H2O (R13426, EC 1.14.15.46). Catalysed by 4-hydroxy-3-polyprenylbenzoate 5-hydroxylase / 2-methoxy-6-polyprenylphenol 4-hydroxylase: THAPSDRAFT_267948.
2-Methoxy-6-all-trans-polyprenyl-1,4-benzoquinol => 5-Methoxy-2-methyl-3-(all-trans-polyprenyl)benzene-1,4-diol. S-Adenosyl-L-methionine + 2-Methoxy-6-all-trans-polyprenyl-1,4-benzoquinol <=> S-Adenosyl-L-homocysteine + 5-Methoxy-2-methyl-3-(all-trans-polyprenyl)benzene-1,4-diol (R09737, EC 2.1.1.201). Catalysed by 2-methoxy-6-polyprenyl-1,4-benzoquinol methylase: THAPSDRAFT_5101.
L-Tyrosine => 3-(4-Hydroxyphenyl)pyruvate. L-Tyrosine + 2-Oxoglutarate <=> 3-(4-Hydroxyphenyl)pyruvate + L-Glutamate (R00734, EC 2.6.1.5). Catalysed by tyrosine aminotransferase: THAPSDRAFT_268594.
3-(4-Hydroxyphenyl)pyruvate => Homogentisate. 3-(4-Hydroxyphenyl)pyruvate + Oxygen <=> Homogentisate + CO2 (R02521, EC 1.13.11.27). Catalysed by 4-hydroxyphenylpyruvate dioxygenase: HDP1 (THAPSDRAFT_32153).
2-Polyprenyl-6-methoxyphenol + Oxygen <=> 2-Polyprenyl-6-methoxy-1,4-benzoquinone + H2O (R08773, EC 1.14.13.-). Catalysed by 4-hydroxy-3-polyprenylbenzoate 5-hydroxylase / 2-methoxy-6-polyprenylphenol 4-hydroxylase: THAPSDRAFT_267948.
2-Polyprenyl-6-methoxy-1,4-benzoquinone + S-Adenosyl-L-methionine <=> 2-Polyprenyl-3-methyl-6-methoxy-1,4-benzoquinone + S-Adenosyl-L-homocysteine (R08774). Catalysed by 2-methoxy-6-polyprenyl-1,4-benzoquinol methylase: THAPSDRAFT_5101.

Compounds on the reference map, across all species:
L-Tyrosine; 4-Hydroxybenzoate; p-Coumaroyl-CoA; Chorismate; Geranyl diphosphate; Geranylgeranyl diphosphate; Ubiquinone; trans-Cinnamate; Homogentisate; 4-Coumarate; Menaquinone; Isochorismate; 3-(4-Hydroxyphenyl)pyruvate; all-trans-Hexaprenyl diphosphate; Ubiquinone-9; Phylloquinone; alpha-Tocopherol; gamma-Tocopherol; 2-Succinylbenzoate; 4-Hydroxybenzoyl-CoA; 2-Succinylbenzoyl-CoA; Phylloquinol; 1,4-Dihydroxy-2-naphthoate; 3-(4-Hydroxyphenyl)lactate; 3-Nonaprenyl-4-hydroxybenzoate; 4-(beta-D-Glucosyloxy)benzoate; all-trans-Nonaprenyl diphosphate; all-trans-Octaprenyl diphosphate; 3-Hexaprenyl-4,5-dihydroxybenzoate; 3-Hexaprenyl-4-hydroxy-5-methoxybenzoate; Phytyl diphosphate; 2-Hexaprenyl-6-methoxyphenol; 2-Hexaprenyl-6-methoxy-1,4-benzoquinone; 2-Hexaprenyl-3-methyl-6-methoxy-1,4-benzoquinone; 2-Hexaprenyl-3-methyl-5-hydroxy-6-methoxy-1,4-benzoquinone; 2-Polyprenylphenol; 3-Octaprenyl-4-hydroxybenzoate; 2-Octaprenylphenol; 2-Octaprenyl-6-hydroxyphenol; 2-Octaprenyl-6-methoxyphenol; 2-Octaprenyl-6-methoxy-1,4-benzoquinone; 2-Octaprenyl-3-methyl-6-methoxy-1,4-benzoquinone; 2-Octaprenyl-3-methyl-5-hydroxy-6-methoxy-1,4-benzoquinone; (1R,6R)-6-Hydroxy-2-succinylcyclohexa-2,4-diene-1-carboxylate; 2-Demethylmenaquinone; Menaquinol; all-trans-Polyprenyl diphosphate; 4-Hydroxy-3-polyprenylbenzoate; Vitamin K1 epoxide; Spirodilactone; Geranylhydroquinone; 2-Phytyl-1,4-naphthoquinone; 3-Hexaprenyl-4-hydroxybenzoate; delta-Tocopherol; beta-Tocopherol; alpha-Tocotrienol; beta-Tocotrienol; gamma-Tocotrienol; delta-Tocotrienol; 1,4-Dihydroxy-2-naphthoyl-CoA; 2-Methyl-6-phytylquinol; 2,3-Dimethyl-5-phytylquinol; 2-Succinyl-5-enolpyruvyl-6-hydroxy-3-cyclohexene-1-carboxylate; Plastoquinol-9; Futalosine; Dehypoxanthine futalosine; Cyclic dehypoxanthine futalosine; 1,4-Dihydroxy-6-naphthoate; Shikonin; all-trans-Decaprenyl diphosphate; 2-Polyprenyl-6-hydroxyphenol; 2-Polyprenyl-6-methoxyphenol; 3,4-Dihydroxy-5-polyprenylbenzoate; 3-Methoxy-4-hydroxy-5-polyprenylbenzoate; 2-Polyprenyl-6-methoxy-1,4-benzoquinone; 2-Polyprenyl-3-methyl-6-methoxy-1,4-benzoquinone; 2-Polyprenyl-3-methyl-5-hydroxy-6-methoxy-1,4-benzoquinone; Ubiquinone-6; Ubiquinone-8; 2-Methyl-6-solanyl-1,4-benzoquinol; Geranyl-hydroxybenzoate; 3''-Hydroxy-geranylhydroquinone; Deoxyshikonin; Dihydroechinofuran; Dihydroshikonofuran; 2,3-Epoxymenaquinone; 6-Geranylgeranyl-2-methylbenzene-1,4-diol; 6-Geranylgeranyl-2,3-dimethylbenzene-1,4-diol; 3-[(1-Carboxyvinyl)oxy]benzoate; 6-Amino-6-deoxyfutalosine
